L-methionine biosynthesis via de novo pathway in Clostridium uliginosum

Class: Amino-acid biosynthesis. Proteins placed by automatic annotation (unreviewed entries).

Sub-pathway: L-homoserine from L-aspartate
Step 1 of 3: aspartate kinase (EC 2.7.2.4). Genes: SAMN05421842_108119 (A0A1I1LNF2), SAMN05421842_1356 (A0A1I1RKI3)
  L-aspartate + ATP = 4-phospho-L-aspartate + ADP [RHEA:23776]
Step 2 of 3: aspartate-semialdehyde dehydrogenase (EC 1.2.1.11). Genes: asd (SAMN05421842_10536, A0A1I1K455)
  L-aspartate 4-semialdehyde + phosphate + NADP(+) = 4-phospho-L-aspartate + NADPH + H(+) [RHEA:24284]
Step 3 of 3: homoserine dehydrogenase (EC 1.1.1.3). Genes: SAMN05421842_12070 (A0A1I1PRH5)
  L-homoserine + NADP(+) = L-aspartate 4-semialdehyde + NADPH + H(+) [RHEA:15761]

Sub-pathway: L-methionine from L-homocysteine (MetH route)
Step 1 of 1: methionine synthase (EC 2.1.1.13). Genes: SAMN05421842_109108 (A0A1I1M065)
  (6S)-5-methyl-5,6,7,8-tetrahydrofolate + L-homocysteine = (6S)-5,6,7,8-tetrahydrofolate + L-methionine [RHEA:11172]

Sub-pathway: O-acetyl-L-homoserine from L-homoserine
Step 1 of 1: homoserine O-acetyltransferase (EC 2.3.1.31). Genes: metAA (SAMN05421842_11760, A0A1I1NZ76)
  L-homoserine + acetyl-CoA = O-acetyl-L-homoserine + CoA [RHEA:13701]
